Phenylalanine metabolism - Hoeflea sp. IMCC20628
KEGG pathway hoe00360
Organism: Hoeflea sp. IMCC20628 (Prokaryotes > Bacteria > Alphaproteobacteria > Hoeflea)
Derived from the reference map by orthology, which does not show that the pathway is active here.
Class: Metabolism > Amino acid metabolism

Phenylacetate degradation, phenylaxetate => acetyl-CoA/succinyl-CoA (module M00878, partly present)
Step 1: Phenylacetic acid => Phenylacetyl-CoA. ATP + Phenylacetic acid + CoA <=> AMP + Diphosphate + Phenylacetyl-CoA (R02539, EC 6.2.1.30). Catalysed by phenylacetate-CoA ligase: IMCC20628_01280.
Step 2: Phenylacetyl-CoA => 2-(1,2-Epoxy-1,2-dihydrophenyl)acetyl-CoA. Phenylacetyl-CoA + Oxygen + NADPH + H+ <=> 2-(1,2-Epoxy-1,2-dihydrophenyl)acetyl-CoA + H2O + NADP+ (R09838, EC 1.14.13.149). Catalysed by ring-1,2-phenylacetyl-CoA epoxidase subunit PaaA: IMCC20628_01261; ring-1,2-phenylacetyl-CoA epoxidase subunit PaaB: IMCC20628_01260; ring-1,2-phenylacetyl-CoA epoxidase subunit PaaC: IMCC20628_01259; ring-1,2-phenylacetyl-CoA epoxidase subunit PaaD: IMCC20628_01258; ring-1,2-phenylacetyl-CoA epoxidase subunit PaaE: IMCC20628_01257.
Step 3: 2-(1,2-Epoxy-1,2-dihydrophenyl)acetyl-CoA <=> 2-Oxepin-2(3H)-ylideneacetyl-CoA (R09837, EC 5.3.3.18). Catalysed by 2-(1,2-epoxy-1,2-dihydrophenyl)acetyl-CoA isomerase: IMCC20628_01278, IMCC20628_04675.
Step 4: 2-Oxepin-2(3H)-ylideneacetyl-CoA => 3-Oxo-5,6-dehydrosuberyl-CoA semialdehyde. 2-Oxepin-2(3H)-ylideneacetyl-CoA + H2O <=> 3-Oxo-5,6-dehydrosuberyl-CoA semialdehyde (R09836, EC 3.3.2.12). Catalysed by oxepin-CoA hydrolase / 3-oxo-5,6-dehydrosuberyl-CoA semialdehyde dehydrogenase: IMCC20628_01276.
Step 5: 3-Oxo-5,6-dehydrosuberyl-CoA semialdehyde => 3-Oxo-5,6-dehydrosuberyl-CoA. 3-Oxo-5,6-dehydrosuberyl-CoA semialdehyde + NADP+ + H2O <=> 3-Oxo-5,6-dehydrosuberyl-CoA + NADPH + H+ (R09820, EC 1.2.1.91). Catalysed by oxepin-CoA hydrolase / 3-oxo-5,6-dehydrosuberyl-CoA semialdehyde dehydrogenase: IMCC20628_01276.
Step 6: 3-Oxo-5,6-dehydrosuberyl-CoA => 5-Carboxy-2-pentenoyl-CoA. 3-Oxo-5,6-dehydrosuberyl-CoA + CoA <=> 5-Carboxy-2-pentenoyl-CoA + Acetyl-CoA (R09839, EC 2.3.1.223). Catalysed by 2-(1,2-epoxy-1,2-dihydrophenyl)acetyl-CoA isomerase: IMCC20628_01278, IMCC20628_04675.
Step 7: 5-Carboxy-2-pentenoyl-CoA => (3S)-3-Hydroxyadipyl-CoA. 5-Carboxy-2-pentenoyl-CoA + H2O <=> (3S)-3-Hydroxyadipyl-CoA (R06942, EC 4.2.1.17). Catalysed by enoyl-CoA hydratase: IMCC20628_00129, IMCC20628_03879.
Step 8: (3S)-3-Hydroxyadipyl-CoA => 3-Oxoadipyl-CoA. (3S)-3-Hydroxyadipyl-CoA + NAD+ <=> 3-Oxoadipyl-CoA + NADH + H+ (R06941, EC 1.1.1.157). Catalysed by 3-hydroxybutyryl-CoA dehydrogenase: IMCC20628_04575.
Step 9: 3-Oxoadipyl-CoA => Succinyl-CoA. Reaction R00829. No gene is listed for this step.

Further reactions
- trans-3-Hydroxycinnamate => trans-2,3-Dihydroxycinnamate. trans-3-Hydroxycinnamate + Oxygen + NADH + H+ <=> trans-2,3-Dihydroxycinnamate + H2O + NAD+ (R06787, EC 1.14.13.127). Catalysed by 3-(3-hydroxy-phenyl)propionate hydroxylase: IMCC20628_01951.
- 3-(3-Hydroxyphenyl)propanoic acid => 3-(2,3-Dihydroxyphenyl)propanoate. 3-(3-Hydroxyphenyl)propanoic acid + Oxygen + NADH + H+ <=> 3-(2,3-Dihydroxyphenyl)propanoate + H2O + NAD+ (R06786, EC 1.14.13.127). Catalysed by 3-(3-hydroxy-phenyl)propionate hydroxylase: IMCC20628_01951.
- Phenylacetyl-CoA => Phenylacetic acid. Phenylacetyl-CoA + H2O <=> Phenylacetic acid + CoA (R09840, EC 3.1.2.-). Catalysed by acyl-CoA thioesterase: IMCC20628_01279.
- Phenylpyruvate <=> L-Phenylalanine. L-Phenylalanine + 2-Oxoglutarate <=> Phenylpyruvate + L-Glutamate (R00694, EC 2.6.1.1, 2.6.1.9). Catalysed by aspartate aminotransferase: IMCC20628_00735; histidinol-phosphate aminotransferase: IMCC20628_01091, IMCC20628_04557.
- D-Phenylalanine => Phenylpyruvate. D-Phenylalanine + H2O + Quinone <=> Phenylpyruvate + Ammonia + Hydroquinone (R01374, EC 1.4.5.1). Catalysed by D-amino-acid dehydrogenase: IMCC20628_01268.
- Phenylpyruvate => 2-Hydroxyphenylacetate. Phenylpyruvate + Oxygen <=> 2-Hydroxyphenylacetate + CO2 (R01372, EC 1.13.11.27). Catalysed by 4-hydroxyphenylpyruvate dioxygenase: IMCC20628_00719.
- D-Phenylalanine <=> Phenylpyruvate. D-Phenylalanine + 2-Oxoglutarate <=> Phenylpyruvate + D-Glutamate (R01582, EC 2.6.1.21). Catalysed by D-alanine transaminase: IMCC20628_03669.
- L-Phenylalanine => 2-Phenylacetamide. L-Phenylalanine + Oxygen <=> 2-Phenylacetamide + CO2 (R00698, EC 1.11.1.21). Catalysed by catalase-peroxidase: IMCC20628_00208.
- L-Phenylalanine => Phenethylamine. L-Phenylalanine <=> Phenethylamine + CO2 (R00699, EC 4.1.1.28). Catalysed by aromatic-L-amino-acid/L-tryptophan decarboxylase: IMCC20628_02652.
- Phenethylamine <=> Phenylacetaldehyde. Phenethylamine + Oxygen + H2O <=> Phenylacetaldehyde + Ammonia + Hydrogen peroxide (R02613, EC 1.4.3.4). Catalysed by monoamine oxidase: IMCC20628_03872.

Compounds on the reference map, across all species
Pyruvate; Acetyl-CoA; Succinate; L-Phenylalanine; L-Tyrosine; Acetaldehyde; Succinyl-CoA; Fumarate; Phenylpyruvate; trans-Cinnamate; Benzoyl-CoA; Phenylacetyl-CoA; 2-Hydroxy-2,4-pentadienoate; Phenylacetaldehyde; 4-Hydroxyphenylacetate; 3-(2-Hydroxyphenyl)propanoate; trans-2-Hydroxycinnamate; alpha-Oxo-benzeneacetic acid; 3-Oxoadipyl-CoA; D-Phenylalanine; 2-Phenylacetamide; 2-Hydroxy-3-phenylpropenoate; N-Acetyl-L-phenylalanine; 4-Hydroxy-2-oxopentanoate; 3-(2,3-Dihydroxyphenyl)propanoate; Phenylacetylglutamine; 2-Hydroxy-6-oxonona-2,4-diene-1,9-dioate; Phenethylamine; 3-Hydroxyphenylacetate; Phenylacetylglycine; Phenyllactate; Phenylpropanoate; 2-Hydroxyphenylacetate; Phenylethyl alcohol; 2,6-Dihydroxyphenylacetate; Phenylacetic acid; 3-(3-Hydroxyphenyl)propanoic acid; cis-3-(Carboxy-ethyl)-3,5-cyclo-hexadiene-1,2-diol; trans-3-Hydroxycinnamate; cis-3-(3-Carboxyethenyl)-3,5-cyclohexadiene-1,2-diol; trans-2,3-Dihydroxycinnamate; 2-Hydroxy-6-ketononatrienedioate; 5-Carboxy-2-pentenoyl-CoA; (3S)-3-Hydroxyadipyl-CoA; Phenylglyoxylyl-CoA; 3-Oxo-5,6-dehydrosuberyl-CoA; 3-Oxo-5,6-dehydrosuberyl-CoA semialdehyde; 2-Oxepin-2(3H)-ylideneacetyl-CoA; 2-(1,2-Epoxy-1,2-dihydrophenyl)acetyl-CoA; Polyporic acid

Related pathways
- Glycolysis / Gluconeogenesis; Citrate cycle (TCA cycle); Tyrosine metabolism; Benzoate degradation; Phenylalanine, tyrosine and tryptophan biosynthesis; Styrene degradation
